One subsystem of EMBL GEMs Bacillus alkalitelluris DSM 16976, a genome-scale metabolic model of Bacillus alkalitelluris DSM 16976: 3 reactions and 3 genes.
The model file names no subsystems; reactions are grouped by the subsystem or pathway that their identifiers have in BiGG, VMH, KEGG or MetaCyc, so a group may be only a fragment of its pathway.

reaction | equation | compartment | EC | gene rule | PMID
Fatty acid  CoA ligase  hexadecanoate | ATP + CoA + Hexadecanoate (n-C16:0) → AMP + Palmitoyl-CoA (n-C16:0CoA) + Diphosphate | cytosol | 6.2.1.3 | WP_078545219.1 or WP_078548272.1 or WP_078550704.1 | -
Fatty acid  CoA ligase  hexadecenoate | ATP + CoA + Hexadecenoate (n-C16:1) → AMP + Hexadecenoyl-CoA (n-C16:1CoA) + Diphosphate | cytosol | - | WP_078545219.1 or WP_078550704.1 | -
Fatty acid  CoA ligase  octadecenoate | ATP + CoA + Octadecenoate (n-C18:1) → AMP + Octadecenoyl-CoA (n-C18:1CoA) + Diphosphate | cytosol | - | WP_078545219.1 or WP_078550704.1 | -

Genes: WP_078545219.1, WP_078548272.1, WP_078550704.1

Subsystem: Fatty acid activation